MapMan bin: RNA processing > pre-mRNA splicing > spliceosome assembly and disassembly > Intron-Lariat Spliceosome (ILS) complex > component STIPL
Species: Fragaria vesca
Database: MapMan bin assignment (PLAZA 5.0)
Identifier: 16.2.7.3.2
Parent bin: RNA processing > pre-mRNA splicing > spliceosome assembly and disassembly > Intron-Lariat Spliceosome (ILS) complex

Genes assigned to this bin (1):
- FvH4_5g27320
